# Secondary metabolism > betaines > glycinebetaine biosynthesis > betaine-aldehyde dehydrogenase

Organism: Trifolium pratense
Source: MapMan bin assignment (PLAZA 5.0)

Genes assigned to this bin (1):
- TPR.G37521

Identifier: 9.3.1.2
Parent bin: Secondary metabolism > betaines > glycinebetaine biosynthesis
